Organism: Brachypodium distachyon
Source: MapMan bin assignment (PLAZA 5.0)

Cysteine-type peptidase activities (47):
Bradi2g20460, Bradi3g28531, LOC100821265, LOC100821698, LOC100822378, LOC100822914, LOC100823658, LOC100824869, LOC100825113, LOC100825370, LOC100827974, LOC100827988, LOC100828947, LOC100829371, LOC100830153, LOC100830781, LOC100831672, LOC100831793, LOC100831807, LOC100832410, LOC100832775, LOC100833696, LOC100833741, LOC100834449, LOC100835846,
LOC100836000, LOC100836282, LOC100836385, LOC100836576, LOC100836926, LOC100838757, LOC100840676, LOC100841282, LOC100841586, LOC100842032, LOC100842155, LOC100842334, LOC100843033, LOC100843107, LOC100843575, LOC100843720, LOC100844954, LOC100844987, LOC100845322, LOC100846756, LOC100846889, LOC100846937

Serine-type peptidase activities (166):
LOC100835785, LOC100823506, LOC100840449, LOC100825866, Bradi4g04482, LOC100836172, Bradi3g21565, LOC100833146, LOC100842800, LOC100837525, LOC100824173, LOC100827078, LOC100825973, LOC100823829, LOC100834549, Bradi4g21645, LOC100829161, LOC100837185, Bradi1g09816, LOC100840642, LOC100845921, Bradi4g21632, LOC100842227, LOC100829274, LOC100828490,
Bradi2g37181, LOC100842833, LOC100823006, LOC100830058, LOC100837307, LOC100831767, LOC100841420, LOC100835772, LOC100833912, LOC100823071, LOC100823367, LOC100834344, Bradi2g23886, LOC100826536, LOC100827396, LOC100834498, LOC100843718, LOC100839372, LOC100831235, LOC100841462, LOC100836417, Bradi1g19176, Bradi4g21649, LOC100832582, LOC100829598,
LOC100841102, LOC100836531, LOC100824508, Bradi1g19171, Bradi1g05750, LOC100833428, LOC100828195, LOC100841212, Bradi5g17860, LOC100834018, LOC100838327, LOC100827330, LOC100823509, LOC100831803, LOC100841780, LOC100839988, LOC100837181, LOC100829252, LOC100821828, LOC100828726, LOC100824626, LOC100826868, LOC100830106, LOC100836402, LOC100824334,
LOC100832682, LOC100832770, LOC100824897, LOC100841940, Bradi1g44936, LOC100845311, LOC100843111, LOC100841761, LOC100844401, LOC100823319, LOC100828905, LOC100842538, LOC100825356, LOC100828710, LOC100834190, Bradi1g61921, LOC100831676, LOC100824309, LOC100825414, LOC100836646, LOC100835166, LOC106865401, LOC100844749, Bradi5g23857, LOC100837084,
LOC106865739, LOC100834285, LOC100832449, LOC100831092, LOC100841126, LOC100827166, Bradi4g24790, LOC100821363, LOC100839940, Bradi4g32430, LOC100822724, LOC100826990, LOC100827598, LOC100829030, LOC100832892, LOC100841071, LOC100829079, LOC100837523, LOC100842047, LOC100828606, LOC100823690, LOC106866403, Bradi1g18846, LOC100832648, LOC100834205,
LOC104582282, LOC104584773, LOC100822885, LOC100841936, LOC100834991, LOC100825289, LOC100821361, LOC100822086, LOC100828864, LOC100833972, LOC100834232, LOC100829865, LOC100836020, Bradi2g00261, LOC100828571, LOC100846804, LOC100829052, Bradi2g19550, LOC100834911, LOC100833385, LOC100846660, LOC100823812, LOC104582435, LOC100838681, LOC100843508,
LOC100833789, LOC100830060, LOC100823184, LOC100844920, LOC100843764, LOC100839401, LOC100845726, LOC100824110, LOC100833605, LOC100843611, LOC100828675, LOC100839952, LOC100843756, LOC100827334, Bradi5g11610, LOC100827999

Aspartic-type peptidase activities (87):
LOC100844638, LOC100828368, LOC100831413, LOC100837545, LOC106866013, LOC100828431, LOC100843757, LOC100828547, LOC100843119, Bradi4g23033, LOC100825051, Bradi1g18293, LOC100837784, LOC100833752, LOC100844468, LOC100820857, LOC104584468, Bradi1g75692, LOC100822313, LOC100840837, LOC100834469, LOC100827218, LOC100820892, LOC100840060, LOC100838949,
LOC100843574, Bradi1g43820, LOC100846829, LOC100842338, LOC100822007, Bradi4g23654, LOC100839392, LOC100842623, LOC100846762, LOC104583891, LOC100832341, LOC100830377, LOC100841902, LOC100825759, LOC100846317, LOC100843267, LOC100824678, LOC100831027, LOC100832611, LOC100823341, LOC100837769, LOC100839757, LOC100823245, LOC100833642, LOC100836733,
LOC100827018, LOC100843262, Bradi3g56700, LOC100825340, LOC100830764, LOC100831032, LOC100835401, LOC100832653, LOC100839611, LOC100843728, LOC100841797, Bradi1g01465, LOC100841142, LOC100827449, LOC100844963, LOC100827880, LOC100836642, LOC100841143, LOC100834702, LOC100843731, LOC104583008, LOC100840805, Bradi4g43190, LOC100835942, Bradi2g24998,
LOC100823675, LOC100839510, LOC100821194, LOC100844330, LOC100835865, LOC100845063, LOC100824171, LOC100838654, Bradi1g01450, Bradi2g60222, LOC100838057, LOC100840539

Threonine-type peptidase activities (2):
- LOC100821691 (glutathione hydrolase 3)
- LOC100844645 (glutathione hydrolase 1)

Metallopeptidase activities (65):
Bradi1g02240, Bradi1g22126, Bradi1g60335, Bradi2g03717, Bradi2g49362, Bradi2g49371, Bradi2g51706, Bradi2g51712, Bradi3g30810, LOC100820851, LOC100821110, LOC100821701, LOC100821906, LOC100821988, LOC100822398, LOC100822748, LOC100823266, LOC100823514, LOC100823894, LOC100824526, LOC100825059, LOC100825697, LOC100825924, LOC100826984, LOC100827486,
LOC100827963, LOC100828046, LOC100828166, LOC100828220, LOC100828470, LOC100828786, LOC100829515, LOC100830064, LOC100830808, LOC100831389, LOC100831397, LOC100831547, LOC100831967, LOC100832162, LOC100832472, LOC100832622, LOC100832785, LOC100833095, LOC100834087, LOC100835157, LOC100836150, LOC100837571, LOC100838497, LOC100838708, LOC100839911,
LOC100840072, LOC100840150, LOC100840393, LOC100840631, LOC100840760, LOC100841755, LOC100842727, LOC100842853, LOC100843578, LOC100844170, LOC100844905, LOC100846346, LOC100846510, LOC100846875, LOC112272028

Protease inhibitor activities (58):
Bradi1g09487, Bradi1g46400, Bradi1g46405, Bradi1g46410, Bradi1g70500, Bradi2g01920, Bradi2g39280, Bradi2g39290, Bradi3g02393, Bradi3g36050, Bradi4g01470, Bradi4g14736, Bradi4g15407, Bradi4g17850, Bradi4g23040, Bradi4g23061, Bradi4g24201, Bradi4g24205, Bradi4g24228, Bradi4g24570, Bradi4g24580, Bradi4g40616, Bradi5g10872, LOC100821479, LOC100821535,
LOC100823134, LOC100823439, LOC100825568, LOC100826315, LOC100826390, LOC100826431, LOC100826742, LOC100827050, LOC100827160, LOC100827474, LOC100828660, LOC100828763, LOC100828963, LOC100830902, LOC100832304, LOC100834500, LOC100834527, LOC100834909, LOC100835871, LOC100838370, LOC100838693, LOC100840775, LOC100841412, LOC100842887, LOC100843096,
LOC100844301, LOC100844702, LOC100844775, LOC104581406, LOC106866137, LOC112269496, LOC112270584, LOC112271855

MapMan bin: Protein homeostasis > proteolysis
Identifier: 19.4
Parent bin: Protein homeostasis
Child terms with annotated genes: Protein homeostasis > proteolysis > cysteine-type peptidase activities (47); Protein homeostasis > proteolysis > serine-type peptidase activities (166); Protein homeostasis > proteolysis > aspartic-type peptidase activities (87); Protein homeostasis > proteolysis > threonine-type peptidase activities (2); Protein homeostasis > proteolysis > metallopeptidase activities (65); Protein homeostasis > proteolysis > protease inhibitor activities (58)
